Organism: Aquilegia oxysepala
Source: MapMan bin assignment (PLAZA 5.0)

Genes assigned to this bin (1):
- Aqoxy7G02812

MapMan bin: Cell wall organisation > cellulose > cellulose synthase complex (CSC) > CSC trafficking > regulatory protein (SHOU4)
Identifier: 21.1.1.3.1
Parent bin: Cell wall organisation > cellulose > cellulose synthase complex (CSC) > CSC trafficking
